Organism: Bos taurus

Receptors in cell-cell communication lists:
1. NPSR1: listed by ConnectomeDB2025; inferred from the human pair; PMID 15312648

Ligand: NPS
Protein name: Neuropeptide S